Clusters of the STRING functional association network
Organism: Xanthomonas translucens pv. undulosa

Mixed, incl. PA domain, and Bacterial protein of unknown function (DUF885): AKK66242.1, AKK66336.1, AKK66373.1, AKK66727.1, AKK67196.1, AKK67286.1, AKK68219.1, AKK68303.1, AKK69318.1, AKK69415.1
PA domain, and Protein of unknown function DUF885: AKK66336.1, AKK67196.1, AKK67286.1, AKK69318.1, AKK69415.1
TonB-dependent Receptor Plug Domain, and Tryptophan halogenase: AKK66025.1, AKK66067.1, AKK66068.1, AKK66069.1, AKK66070.1, AKK66343.1, AKK66707.1, AKK66725.1, AKK66812.1, AKK67070.1, AKK67284.1, AKK67343.1, AKK68455.1, AKK68457.1, AKK68554.1, AKK68824.1, AKK69362.1, AKK69369.1, AKK69455.1, AKK69465.1
TonB-dependent Receptor Plug Domain, and Tryptophan halogenase: AKK66025.1, AKK66067.1, AKK66068.1, AKK66069.1, AKK66070.1, AKK66707.1, AKK66812.1, AKK67070.1, AKK67284.1, AKK67343.1, AKK68455.1, AKK68554.1, AKK68824.1, AKK69455.1, AKK69465.1
Tryptophan halogenase, and Peptidyl-arginine modification: AKK66067.1, AKK66068.1, AKK66069.1, AKK66070.1, AKK69455.1
TonB dependent receptor: AKK66707.1, AKK66812.1, AKK67070.1, AKK67284.1, AKK68824.1
Mixed, incl. Ferric iron transmembrane transporter activity, and Peptidase M24: AKK66006.1, AKK66337.1, AKK66529.1, AKK68080.1, pepQ, AKK68804.1, AKK68813.1, AKK68954.1, AKK69158.1, AKK69159.1, AKK69225.1, AKK69397.1
Mixed, incl. Prolyl 4-hydroxylase, alpha subunit, and Carboxypeptidase regulatory-like domain: AKK66006.1, AKK66337.1, AKK68080.1, AKK68813.1, AKK69397.1
Mixed, incl. Response to mercury ion, and TonB-dependent receptor-like: AKK68250.1, AKK68251.1, AKK68252.1, AKK68253.1, AKK68254.1
tRNA synthetase class II core domain (G, H, P, S and T), and tRNA synthetases class I (I, L, M and V): aspS, cysS, hisS, thrS, serS, valS
Mixed, incl. Nucleoside transport, and M61 glycyl aminopeptidase: AKK66966.1, AKK68899.1, AKK68900.1, AKK68918.1, AKK68919.1, AKK68920.1, AKK69261.1, AKK69408.1
Mixed, incl. Energy transducer activity, and Biopolymer transport protein ExbD/TolR: AKK65997.1, AKK65998.1, AKK65999.1, AKK66000.1, AKK66010.1, AKK66011.1, AKK66398.1, AKK66524.1, AKK66525.1, AKK66526.1, AKK66883.1, AKK66885.1, AKK66910.1, tolQ, tolR, tolA, tolB, pal, ybgF, AKK67134.1, AKK67623.1, AKK67624.1, AKK67656.1, AKK68006.1, AKK69004.1, AKK69296.1
Mixed, incl. Energy transducer activity, and Biopolymer transport protein ExbD/TolR: AKK65997.1, AKK65998.1, AKK65999.1, AKK66000.1, AKK66885.1, AKK66910.1, tolQ, tolR, tolA, tolB, pal, ybgF, AKK67134.1, AKK67623.1, AKK67624.1, AKK67656.1, AKK68006.1, AKK69004.1, AKK69296.1
Energy transducer activity, and Biopolymer transport protein ExbD/TolR: AKK65997.1, AKK65998.1, AKK65999.1, AKK66000.1, AKK66885.1, AKK67134.1, AKK67623.1, AKK67624.1, AKK68006.1, AKK69296.1
Biopolymer transport protein ExbD/TolR, and Energy transducer activity: AKK65997.1, AKK65998.1, AKK65999.1, AKK66000.1, AKK67134.1
Mixed, incl. TonB C terminal, and WD40-like beta propeller: AKK66910.1, tolQ, tolR, tolA, tolB, pal, ybgF
Mixed, incl. Sugar (and other) transporter, and ER-Phagosome pathway: AKK66222.1, AKK66223.1, AKK66224.1, AKK66225.1, AKK69427.1, AKK69428.1, AKK69429.1
Mixed, incl. Oligopeptide transport, and Peptidase family M13: AKK66261.1, AKK66262.1, AKK66513.1, AKK66861.1, AKK67188.1, AKK67189.1, AKK67197.1, AKK67470.1, AKK67471.1, AKK67472.1, AKK68299.1, AKK68300.1, AKK68301.1, AKK68302.1, AKK68374.1, AKK69240.1, kynA
Mixed, incl. Oligopeptide transport, and Peptidase family M13: AKK66513.1, AKK66861.1, AKK67188.1, AKK67189.1, AKK67197.1, AKK67470.1, AKK67471.1, AKK67472.1, AKK68299.1, AKK68300.1, AKK68301.1, AKK68302.1
Peptidase family M13, and Prolyl oligopeptidase, N-terminal beta-propeller domain: AKK66513.1, AKK66861.1, AKK67188.1, AKK67189.1, AKK67197.1
Beta-lactamase, and Dipeptidase activity: AKK66071.1, AKK66073.1, AKK66191.1, AKK68442.1, AKK68516.1
Mixed, incl. Arginine and proline metabolism, and Prolyl oligopeptidase family: AKK66699.1, AKK67061.1, AKK67062.1, AKK67267.1, AKK67268.1, AKK67269.1, AKK67270.1, AKK67271.1, AKK67272.1, AKK67273.1, AKK67274.1, AKK67275.1, AKK67276.1, AKK67277.1, AKK67970.1, AKK69294.1
Mixed, incl. Arginine and proline metabolism, and Bacterial protein of unknown function (DUF885): AKK67267.1, AKK67268.1, AKK67269.1, AKK67270.1, AKK67271.1, AKK67272.1, AKK67273.1, AKK67274.1, AKK67275.1, AKK67276.1, AKK67277.1
Bacterial protein of unknown function (DUF885), and DapA-like: AKK67271.1, AKK67272.1, AKK67273.1, AKK67274.1, AKK67275.1
Penicillin and cephalosporin biosynthesis, and Sodium/solute symporter: AKK66030.1, AKK66635.1, AKK66637.1, AKK67358.1, AKK68177.1
Histidine catabolic process, and Response to cold: hutC, AKK68021.1, hutI, hutH, AKK68024.1, hutU, AKK68026.1, AKK68338.1, AKK68793.1, AKK68794.1
Histidine metabolism, and Amidohydrolase family: AKK68021.1, hutI, hutH, AKK68024.1, hutU
Methyltransferase HemK-like, and Peptide chain release factor class I: prmC, prfA, pth, ychF, prmB
Mixed, incl. Nucleoside transport, and Sugar transport: AKK66580.1, AKK66581.1, AKK66582.1, AKK66583.1, AKK66584.1, AKK66585.1
Mixed, incl. Protein of unknown function (DUF465), and Protein of unknown function (DUF1684): AKK67445.1, AKK67446.1, AKK68304.1, AKK69074.1, AKK69075.1, AKK69460.1, AKK69461.1
Mixed, incl. Subtilase family, and Sigma-70 region 2: AKK66509.1, AKK66731.1, AKK66733.1, AKK66734.1, AKK66735.1, AKK67029.1, AKK67109.1, AKK67110.1, AKK67111.1, AKK67112.1, AKK67511.1, AKK67527.1, AKK68218.1, AKK68237.1, AKK68238.1, AKK68262.1, AKK68263.1, AKK68530.1, AKK68536.1, AKK68537.1, AKK68538.1, AKK68586.1, AKK68934.1, AKK69343.1, AKK69442.1
Mixed, incl. Sigma-70 region 2 , and Sigma factor antagonist activity: AKK66509.1, AKK67109.1, AKK67110.1, AKK67111.1, AKK67112.1, AKK67527.1, AKK68218.1, AKK68237.1, AKK68238.1, AKK68536.1, AKK68537.1, AKK68538.1, AKK69442.1
Sigma-70, region 4, and Serine/threonine-protein kinase: AKK67527.1, AKK68218.1, AKK68237.1, AKK68238.1, AKK69442.1
Mixed, incl. RNA polymerase sigma factor 70, region 4 type 2, and Sigma factor antagonist activity: AKK66509.1, AKK67109.1, AKK67110.1, AKK67111.1, AKK67112.1
Mixed, incl. Subtilase family, and Toxin biosynthetic process: AKK66731.1, AKK66733.1, AKK66734.1, AKK66735.1, AKK67029.1, AKK67511.1, AKK68262.1, AKK68263.1, AKK68530.1, AKK68586.1, AKK68934.1, AKK69343.1
Subtilase family, and Signal: AKK67029.1, AKK67511.1, AKK68530.1, AKK68586.1, AKK68934.1, AKK69343.1
Mixed, incl. Phosphate ion transport, and Haemolysin-III related: AKK66120.1, AKK66138.1, AKK66139.1, AKK66594.1, ppx, ppk1, AKK66743.1, grxC, AKK66745.1, AKK67971.1, AKK67972.1, AKK67973.1, AKK67974.1, AKK68152.1, pstS, pstC, pstA, pstB, phoU, AKK68158.1, AKK68159.1, AKK68160.1, AKK68414.1, AKK68415.1, AKK68521.1, ppk2, AKK69332.1, AKK69404.1
Mixed, incl. Phosphate ion transport, and Phosphotransferase activity, phosphate group as acceptor: AKK66120.1, ppx, ppk1, AKK66743.1, grxC, AKK66745.1, AKK68152.1, pstS, pstC, pstA, pstB, phoU, AKK68158.1, AKK68159.1, AKK68160.1, AKK68521.1, ppk2
Phosphate ion transport, and PBP domain: AKK66120.1, AKK68152.1, pstS, pstC, pstA, pstB, phoU, AKK68158.1, AKK68159.1, AKK68160.1
Phosphate ion transmembrane transport: AKK68152.1, pstS, pstC, pstA, pstB
